Organism: Granulosicoccus antarcticus IMCC3135. Proteins placed by automatic annotation (unreviewed entries).

Member: cysteine desulfurase (EC 2.8.1.7). Genes: iscS_1 (IMCC3135_25630, A0A2Z2NUD7)
  (sulfur carrier)-H + L-cysteine = (sulfur carrier)-SH + L-alanine [RHEA:43892]

Pathway: iron-sulfur cluster biosynthesis (cofactor biosynthesis) in Granulosicoccus antarcticus IMCC3135.
